Organism: Sphingomonas prati. Proteins placed by automatic annotation (unreviewed entries).

Sub-pathway: L-isoleucine from 2-oxobutanoate
Step 1 of 4: acetolactate synthase (EC 2.2.1.6). Genes: FHS99_001991 (A0A7W9BT28), FHS99_001990 (A0A7W9BT30)
  2 pyruvate + H(+) = (2S)-2-acetolactate + CO2 [RHEA:25249]
Step 2 of 4: ketol-acid reductoisomerase (NADP(+)) (EC 1.1.1.86); ketol-acid reductoisomerase [NAD(P)(+)] (EC 1.1.1.383). Genes: ilvC (FHS99_001989, A0A7W9BT73)
  (2R)-2,3-dihydroxy-3-methylbutanoate + NADP(+) = (2S)-2-acetolactate + NADPH + H(+) [RHEA:22068]
  (2R,3R)-2,3-dihydroxy-3-methylpentanoate + NADP(+) = (S)-2-ethyl-2-hydroxy-3-oxobutanoate + NADPH + H(+) [RHEA:13493]
Step 3 of 4: dihydroxy-acid dehydratase (EC 4.2.1.9). Genes: ilvD (FHS99_000650, A0A7W9F273)
  (2R)-2,3-dihydroxy-3-methylbutanoate = 3-methyl-2-oxobutanoate + H2O [RHEA:24809]
  (2R,3R)-2,3-dihydroxy-3-methylpentanoate = (S)-3-methyl-2-oxopentanoate + H2O [RHEA:27694]
Step 4 of 4: branched-chain-amino-acid transaminase (EC 2.6.1.42). Genes: FHS99_000504 (A0A7W9BR15)
  L-isoleucine + 2-oxoglutarate = (S)-3-methyl-2-oxopentanoate + L-glutamate [RHEA:24801]
  L-valine + 2-oxoglutarate = 3-methyl-2-oxobutanoate + L-glutamate [RHEA:24813]
  L-leucine + 2-oxoglutarate = 4-methyl-2-oxopentanoate + L-glutamate [RHEA:18321]

Pathway: L-isoleucine biosynthesis (amino-acid biosynthesis) in Sphingomonas prati.
